Glycerolipid metabolism - Rhodococcus opacus PD630
KEGG pathway roa00561
Organism: Rhodococcus opacus PD630 (Prokaryotes > Bacteria > Actinomycetota > Rhodococcus)
The steps and any description are KEGG's general ones. This genome's genes are matched to them by orthology.
Class: Metabolism > Lipid metabolism

Acylglycerol degradation (module M00098, complete in this genome)
Step 1: Triacylglycerol => 1,2-Diacyl-sn-glycerol. Triacylglycerol + H2O <=> 1,2-Diacyl-sn-glycerol + Fatty acid (R02250, EC 3.1.1.3). Catalysed by triacylglycerol lipase: Pd630_LPD06556.
Step 2: 1,2-Diacyl-sn-glycerol => 1-Acylglycerol. 1,2-Diacyl-sn-glycerol + H2O <=> 1-Acylglycerol + Fatty acid (R02687, EC 3.1.1.3). Catalysed by triacylglycerol lipase: Pd630_LPD06556.
Step 3: 1-Acylglycerol => Glycerol. 1-Acylglycerol + H2O <=> Glycerol + Fatty acid (R01351, EC 3.1.1.23). Catalysed by acylglycerol lipase: Pd630_LPD06552.

Further reactions
sn-Glycerol 3-phosphate => 1-Acyl-sn-glycerol 3-phosphate. sn-Glycerol 3-phosphate + Acyl-CoA <=> 1-Acyl-sn-glycerol 3-phosphate + CoA (R00851, EC 2.3.1.15). Catalysed by glycerol-3-phosphate O-acyltransferase: Pd630_LPD02251.
1-Acyl-sn-glycerol 3-phosphate => Phosphatidate. Phosphatidate + CoA <=> 1-Acyl-sn-glycerol 3-phosphate + Acyl-CoA (R02241, EC 2.3.1.51). Catalysed by 1-acyl-sn-glycerol-3-phosphate acyltransferase: Pd630_LPD00582, Pd630_LPD05211.
1,2-Diacyl-sn-glycerol => Triacylglycerol. Triacylglycerol + CoA <=> 1,2-Diacyl-sn-glycerol + Acyl-CoA (R02251, EC 2.3.1.20). Catalysed by wax synthase / diacylglycerol O-acyltransferase: Pd630_LPD01972, Pd630_LPD02252, Pd630_LPD02996, Pd630_LPD03480, Pd630_LPD03602, Pd630_LPD03605, Pd630_LPD04039, Pd630_LPD04040, Pd630_LPD04049, Pd630_LPD04096, Pd630_LPD04661, Pd630_LPD05741, Pd630_LPD07203; diacylglycerol O-acyltransferase / trehalose O-mycolyltransferase / mycolyltransferase Ag85: Pd630_LPD00455, Pd630_LPD00456, Pd630_LPD01473, Pd630_LPD01523, Pd630_LPD01742, Pd630_LPD06323, Pd630_LPD06327, Pd630_LPD06386.
UDP-glucose => UDP-6-sulfoquinovose. UDP-glucose + Sulfite <=> UDP-6-sulfoquinovose + H2O (R05775, EC 3.13.1.1). Catalysed by UDP-sulfoquinovose synthase: Pd630_LPD01960.
sn-Glycerol 3-phosphate => Glycerol. sn-Glycerol 3-phosphate + H2O <=> Glycerol + Orthophosphate (R00841, EC 3.1.3.21). Catalysed by glycerol-1-phosphatase: Pd630_LPD05023.
Glycerol => sn-Glycerol 3-phosphate. ATP + Glycerol <=> ADP + sn-Glycerol 3-phosphate (R00847, EC 2.7.1.30). Catalysed by glycerol kinase: Pd630_LPD01024, Pd630_LPD02920.
1,2-Diacyl-sn-glycerol => Phosphatidate. ATP + 1,2-Diacyl-sn-glycerol <=> ADP + Phosphatidate (R02240, EC 2.7.1.107). Catalysed by diacylglycerol kinase (ATP): Pd630_LPD01609.
Digalactosyl-diacylglycerol => 1,2-Diacyl-3-beta-D-galactosyl-sn-glycerol. Digalactosyl-diacylglycerol + H2O <=> 1,2-Diacyl-3-beta-D-galactosyl-sn-glycerol + D-Galactose (R04470, EC 3.2.1.22). Catalysed by alpha-galactosidase: Pd630_LPD02074.
D-Glyceraldehyde <=> D-Glycerate. D-Glyceraldehyde + NAD+ + H2O <=> D-Glycerate + NADH + H+ (R01752, EC 1.2.1.3). Catalysed by aldehyde dehydrogenase (NAD+): Pd630_LPD00681, Pd630_LPD01165, Pd630_LPD01705, Pd630_LPD03660, Pd630_LPD04390, Pd630_LPD04419, Pd630_LPD04468, Pd630_LPD04850, Pd630_LPD05931, Pd630_LPD06954, Pd630_LPD06992, Pd630_LPD07237, Pd630_LPD07261, Pd630_LPD07286, Pd630_LPD07385, Pd630_LPD07408, Pd630_LPD07413, Pd630_LPD07429, Pd630_LPD17033.
D-Glycerate => 2-Phospho-D-glycerate. D-Glycerate + ATP <=> 2-Phospho-D-glycerate + ADP (R08572, EC 2.7.1.165). Catalysed by glycerate 2-kinase: Pd630_LPD01313, Pd630_LPD01434, Pd630_LPD01919, Pd630_LPD03633, Pd630_LPD05238, Pd630_LPD06613, Pd630_LPD06800, Pd630_LPD07678, Pd630_LPD07833.
Glycerol <=> D-Glyceraldehyde. Glycerol + NADP+ <=> D-Glyceraldehyde + NADPH + H+ (R01041, EC 1.1.1.2). Catalysed by alcohol dehydrogenase (NADP+): Pd630_LPD04695, Pd630_LPD06298, Pd630_LPD07375.

Compounds on the reference map, across all species
UDP-glucose; Acyl-CoA; sn-Glycerol 3-phosphate; D-Glucose 1-phosphate; Glycerone phosphate; Glycerol; Fatty acid; Acyl-[acyl-carrier protein]; Glycerone; 3-Phospho-D-glycerate; D-Glycerate; Phosphatidate; Triacylglycerol; D-Glyceraldehyde; 2-Phospho-D-glycerate; 1,2-Diacyl-sn-glycerol; 1-Acyl-sn-glycerol 3-phosphate; 3-Hydroxypropanal; 1-Acylglycerol; Acyl phosphate; Propane-1,3-diol; 1,2-Diacyl-3-beta-D-galactosyl-sn-glycerol; 3-D-Glucosyl-1,2-diacylglycerol; 2-Acyl-3-O-(beta-D-galactosyl)-sn-glycerol; 1,2-Diacyl-3-[3-(alpha-D-N-acetylneuraminyl)-beta-D-galactosyl]-sn-glycerol; 3-beta-D-Galactosyl-sn-glycerol; Digalactosyl-diacylglycerol; Acyl1-monogalactosyl-diacylglycerol; Diglucosyldiacylglycerol; Glycerophosphoglycoglycerolipid; Lipoteichoic acid; 1,2-Diacyl-3-alpha-D-glucosyl-sn-glycerol; alpha-Kojibiosyldiacylglycerol; UDP-6-sulfoquinovose; Sulfoquinovosyldiacylglycerol; Glycerophosphoglycoglycerolipid; Lipoteichoic acid; 1,2-Diacyl-3-O-[beta-D-galactosyl-(1->6)-beta-D-galactosyl]-sn-glycerol

Modules complete in this genome
Acylglycerol degradation (M00098)

Related pathways
Glycolysis / Gluconeogenesis; Fatty acid degradation; Glycerophospholipid metabolism
